Carbapenem biosynthesis - Mycobacterium xenopi
KEGG pathway mxe00332
Organism: Mycobacterium xenopi (Prokaryotes > Bacteria > Actinomycetota > Mycobacterium)
The steps and any description are KEGG's general ones. This genome's genes are matched to them by orthology.
Class: Metabolism > Biosynthesis of other secondary metabolites

Reactions:
* L-Glutamate => L-Glutamyl 5-phosphate. ATP + L-Glutamate <=> ADP + L-Glutamyl 5-phosphate (R00239, EC 2.7.2.11). Catalysed by glutamate 5-kinase: proB (MYXE_18250).
* L-Glutamyl 5-phosphate => L-Glutamate 5-semialdehyde. L-Glutamate 5-semialdehyde + Orthophosphate + NADP+ <=> L-Glutamyl 5-phosphate + NADPH + H+ (R03313, EC 1.2.1.41). Catalysed by glutamate-5-semialdehyde dehydrogenase: proA (MYXE_18320).
